Organism: Chitinophaga agrisoli. Proteins placed by automatic annotation (unreviewed entries).

Sub-pathway: 5-aminolevulinate from L-glutamyl-tRNA(Glu)
Step 1 of 2: glutamyl-tRNA reductase (EC 1.2.1.70). Genes: hemA (F0L74_28400, A0A5B2VRJ9)
  (S)-4-amino-5-oxopentanoate + tRNA(Glu) + NADP(+) = L-glutamyl-tRNA(Glu) + NADPH + H(+) [RHEA:12344]
Step 2 of 2: glutamate-1-semialdehyde 2,1-aminomutase (EC 5.4.3.8). Genes: hemL (F0L74_28430, A0A5B2VPT6)
  (S)-4-amino-5-oxopentanoate = 5-aminolevulinate [RHEA:14265]

Sub-pathway: coproporphyrinogen-III from 5-aminolevulinate
Step 1 of 4: porphobilinogen synthase (EC 4.2.1.24). Genes: hemB (F0L74_28425, A0A5B2VN32)
  2 5-aminolevulinate = porphobilinogen + 2 H2O + H(+) [RHEA:24064]
Step 4 of 4: uroporphyrinogen decarboxylase (EC 4.1.1.37). Genes: hemE (F0L74_28415, A0A5B2VNZ1)
  uroporphyrinogen III + 4 H(+) = coproporphyrinogen III + 4 CO2 [RHEA:19865]

Pathway: protoporphyrin-IX biosynthesis (porphyrin-containing compound metabolism) in Chitinophaga agrisoli.
